L-homocysteine biosynthesis in Chitinimonas arctica

Class: Amino-acid biosynthesis. Proteins placed by automatic annotation (unreviewed entries).

Sub-pathway: L-homocysteine from S-adenosyl-L-homocysteine
Step 1 of 1: adenosylhomocysteinase (EC 3.13.2.1). Genes: ahcY (FNU76_12515, A0A516SME1)
  S-adenosyl-L-homocysteine + H2O = L-homocysteine + adenosine [RHEA:21708]
